MapMan bin: Multi-process regulation > phosphatidylinositol and inositol phosphate system > degradation > SAC phosphoinositide phosphatase activities > SAC-group-III phosphoinositide phosphatase
Species: Schrenkiella parvula
Database: MapMan bin assignment (PLAZA 5.0)
Identifier: 27.5.2.7.3
Parent bin: Multi-process regulation > phosphatidylinositol and inositol phosphate system > degradation > SAC phosphoinositide phosphatase activities

Genes assigned to this bin (1):
- Sp5g03430
